Carbohydrate-active enzymes of one genome, by CAZy family (locus or protein name [GenBank protein]).
Glycoside Hydrolases (GH) in 22 proteins; GlycosylTransferases (GT) in 58 proteins; Carbohydrate Esterases (CE) in 5 proteins; Carbohydrate-Binding Modules (CBM) in 2 proteins

GH3
  RLW55_00305 [XRC80349.1]
  RLW55_12750 (NagZ) [XRC78790.1]
GH5
  RLW55_16540 [XRC79516.1]
  RLW55_03825 [XRC81020.1]
GH15
  RLW55_13035 [XRC78844.1]
GH23
  RLW55_19145 [XRC80016.1]
  RLW55_04070 [XRC81066.1]
  RLW55_08695 [XRC81952.1]
GH24
  RLW55_06800 [XRC81590.1]
GH33
  RLW55_10610 [XRC78391.1]
GH73
  RLW55_11380 [XRC78534.1]
  RLW55_11375 [XRC78533.1]
GH102
  RLW55_05590 [XRC81354.1]
GH103
  RLW55_02575 [XRC80783.1]
  RLW55_00475 [XRC80380.1]
  RLW55_03350 [XRC80931.1]
GH108
  RLW55_14265 [XRC79080.1]
GH136
  RLW55_12275 [XRC78697.1]
GH176
  RLW55_07295 [XRC81685.1]
GH186
  RLW55_02855 [XRC80837.1]
  RLW55_15865 [XRC79387.1]
GHnc
  RLW55_05770 (MdH) [XRC81390.1]
GT1
  RLW55_03285 [XRC80918.1]
  RLW55_07715 [XRC81765.1]
GT2
  RLW55_12230 [XRC78688.1]
  RLW55_16370 [XRC79486.1]
  RLW55_12175 [XRC78679.1]
  RLW55_16995 [XRC79602.1]
  RLW55_13170 (MdoH) [XRC78870.1]
  RLW55_00295 [XRC80347.1]
  RLW55_09590 [XRC82118.1]
  RLW55_16980 (fragment) [XRC79599.1]
  RLW55_16410 [XRC79494.1]
  RLW55_18030 [XRC79804.1]
  RLW55_17805 [XRC79760.1]
  RLW55_16405 [XRC79493.1]
  RLW55_15860 (MdoH) [XRC79386.1]
  RLW55_13005 [XRC78839.1]
  RLW55_16710 [XRC79547.1]
  RLW55_07595 [XRC81743.1]
  RLW55_18220 [XRC79841.1]
  RLW55_13995 [XRC79031.1]
  RLW55_12225 [XRC78687.1]
  RLW55_16715 [XRC79548.1]
  RLW55_12160 [XRC82321.1]
  RLW55_01275 [XRC80534.1]
GT2+GTnc
  RLW55_12255 [XRC78693.1]
GT4
  RLW55_07725 [XRC81767.1]
  RLW55_12260 (fragment) [XRC78694.1]
  RLW55_16415 [XRC79495.1]
  RLW55_20450 [XRC80266.1]
  RLW55_07290 [XRC81684.1]
  RLW55_16365 (fragment) [XRC79485.1]
  RLW55_13155 [XRC78867.1]
GT4+GT2
  RLW55_02520 [XRC80772.1]
GT4+GT26
  RLW55_16530 [XRC79514.1]
GT19
  RLW55_11990 (LpxB) [XRC82320.1]
GT20
  RLW55_13025 [XRC78843.1]
GT21
  RLW55_11630 (HpnI) [XRC78582.1]
  RLW55_07100 [XRC81648.1]
  RLW55_09640 (HpnI) [XRC82127.1]
GT23
  RLW55_06115 [XRC81457.1]
GT25
  RLW55_11240 [XRC78509.1]
GT28
  RLW55_02675 (MurG) [XRC80803.1]
GT30
  RLW55_09340 [XRC82071.1]
GT41
  RLW55_14445 [XRC79115.1]
GT51
  RLW55_03450 (PbpC) [XRC80951.1]
  RLW55_14210 [XRC79070.1]
  RLW55_10560 [XRC78381.1]
  RLW55_03640 [XRC80989.1]
  RLW55_07895 (MtgA) [XRC81799.1]
GT83
  RLW55_01815 [XRC80636.1]
GT102
  RLW55_10725 [XRC78414.1]
GT119
  RLW55_02680 [XRC80804.1]
  RLW55_18040 (RodA) [XRC79805.1]
GTnc
  RLW55_12220 [XRC78686.1]
  RLW55_11665 [XRC78587.1]
CE4
  RLW55_19655 [XRC80113.1]
  RLW55_18985 [XRC79986.1]
  RLW55_15065 [XRC79232.1]
  RLW55_10805 [XRC78428.1]
CE11
  RLW55_02640 (LpxC) [XRC80796.1]
CBM50
  RLW55_18160 [XRC79829.1]
CBM50+CBM50
  RLW55_12805 [XRC78801.1]

The entry described above is Hyphomicrobium sp. B1.